Cell cycle organisation > DNA replication > elongation > DNA-tracking platform
Quercus lobata, MapMan bin assignment (PLAZA 5.0)

Identifier: 13.2.3.4
Parent bin: Cell cycle organisation > DNA replication > elongation
Child terms with annotated genes: Cell cycle organisation > DNA replication > elongation > DNA-tracking platform > sliding clamp protein (PCNA) (2); Cell cycle organisation > DNA replication > elongation > DNA-tracking platform > PCNA sliding clamp loader complex (6)

Cell cycle organisation > DNA replication > elongation > DNA-tracking platform > sliding clamp protein (PCNA) (2):
- PCNA2 (proliferating cell nuclear antigen 2)
- QL08p062470

Cell cycle organisation > DNA replication > elongation > DNA-tracking platform > PCNA sliding clamp loader complex (6):
QL01p019084, QL01p019105, RFC3, RFC2, QL09p033191, EMB2775
